L-methionine biosynthesis via de novo pathway in Leptotrichia wadei

Class: Amino-acid biosynthesis. Proteins placed by automatic annotation (unreviewed entries).

Sub-pathway: L-homoserine from L-aspartate
Step 1 of 3: aspartate kinase (EC 2.7.2.4). Genes: HMPREF3180_01825 (A0A134A103), HMPREF3180_00659 (A0A134AM93)
  L-aspartate + ATP = 4-phospho-L-aspartate + ADP [RHEA:23776]
Step 2 of 3: aspartate-semialdehyde dehydrogenase (EC 1.2.1.11). Genes: asd (HMPREF3180_02110, A0A133ZWS1)
  L-aspartate 4-semialdehyde + phosphate + NADP(+) = 4-phospho-L-aspartate + NADPH + H(+) [RHEA:24284]
Step 3 of 3: homoserine dehydrogenase (EC 1.1.1.3). Genes: HMPREF3180_00658 (A0A134AM90)
  L-homoserine + NADP(+) = L-aspartate 4-semialdehyde + NADPH + H(+) [RHEA:15761]

Sub-pathway: L-methionine from L-homocysteine (MetE route)
Step 1 of 1: 5-methyltetrahydropteroyltriglutamate--homocysteine S-methyltransferase (EC 2.1.1.14). Genes: metE (HMPREF3180_00505, A0A134AN27)
  5-methyltetrahydropteroyltri-L-glutamate + L-homocysteine = tetrahydropteroyltri-L-glutamate + L-methionine [RHEA:21196]

Sub-pathway: L-methionine from L-homocysteine (MetH route)
Step 1 of 1: methionine synthase (EC 2.1.1.13). Genes: HMPREF3180_02088 (A0A133ZXG8)
  (6S)-5-methyl-5,6,7,8-tetrahydrofolate + L-homocysteine = (6S)-5,6,7,8-tetrahydrofolate + L-methionine [RHEA:11172]

Sub-pathway: O-acetyl-L-homoserine from L-homoserine
Step 1 of 1: homoserine O-acetyltransferase (EC 2.3.1.31). Genes: metAA (HMPREF3180_01143, A0A134ACL2)
  L-homoserine + acetyl-CoA = O-acetyl-L-homoserine + CoA [RHEA:13701]
